Organism: Streptomyces venezuelae. Proteins placed by automatic annotation (unreviewed entries).

Member: glucosamine-1-phosphate N-acetyltransferase (EC 2.3.1.157); UDP-N-acetylglucosamine diphosphorylase (EC 2.7.7.23). Genes: glmU (DEJ47_15660, A0A5P2BD71)
  alpha-D-glucosamine 1-phosphate + acetyl-CoA = N-acetyl-alpha-D-glucosamine 1-phosphate + CoA + H(+) [RHEA:13725]
  N-acetyl-alpha-D-glucosamine 1-phosphate + UTP + H(+) = UDP-N-acetyl-alpha-D-glucosamine + diphosphate [RHEA:13509]

Pathway: LPS lipid A biosynthesis (bacterial outer membrane biogenesis) in Streptomyces venezuelae.
